ABC transporters - Silicimonas algicola
KEGG pathway salo02010
Organism: Silicimonas algicola (Prokaryotes > Bacteria > Alphaproteobacteria > Silicimonas)
The steps and any description are KEGG's general ones. This genome's genes are matched to them by orthology.
Class: Environmental Information Processing > Membrane transport

The ATP-binding cassette (ABC) transporters form one of the largest known protein families, and are widespread in bacteria, archaea, and eukaryotes. They couple ATP hydrolysis to active transport of a wide variety of substrates such as ions, sugars, lipids, sterols, peptides, proteins, and drugs. The structure of a prokaryotic ABC transporter usually consists of three components; typically two integral membrane proteins each having six transmembrane segments, two peripheral proteins that bind and hydrolyze ATP, and a periplasmic (or lipoprotein) substrate-binding protein. Many of the genes for the three components form operons as in fact observed in many bacterial and archaeal genomes. On the other hand, in a typical eukaryotic ABC transporter, the membrane spanning protein and the ATP-binding protein are fused, forming a multi-domain protein with the membrane-spanning domain (MSD) and the nucleotide-binding domain (NBD).

[Interactions and regulation (reference wiring, genes placed by orthology)]
Orthophosphate is linked to the complex of EF888_10390 [pstB] + pstA + pstC + EF888_07565 [pstS]/EF888_10405 [pstS]/EF888_20995 [pstS] (relation type not given).
Tungstate is linked to the complex of EF888_13085 [tupC] + EF888_13090 [tupB] + EF888_13080 [tupA] (relation type not given).
Orthophosphoric monoester is linked to the complex of phnC + phnE + phnD (relation type not given).
Capsular polysaccharide is linked to the complex of EF888_17710 [kpsM] + EF888_17160 [kpsT]/EF888_17700 [kpsT] + EF888_17155 [kpsE]/EF888_17705 [kpsE] (relation type not given).
Lipopolysaccharide is linked to the complex of EF888_06180 [wzt]/EF888_08760 [wzt] + EF888_06185 [wzm]/EF888_08755 [wzm] (relation type not given).
Spermidine/Putrescine is linked to the complex of EF888_01725 [potA] + EF888_01720 [potB] + EF888_01715 [potC] (relation type not given).
Thiamine is linked to the complex of EF888_00710 [thiQ] + EF888_00705 [thiP] + EF888_00700 [thiB] (relation type not given).
Fe3+ is linked to the complex of EF888_04680 [afuC]/EF888_13345 [afuC] + EF888_04675 [afuB]/EF888_10045 [afuB] + EF888_04670 [afuA]/EF888_11545 [afuA] (relation type not given).
Molybdate is linked to the complex of EF888_10345 [modC] + modB + modA/EF888_05715 [modA] (relation type not given).
L-Amino acid is linked to the complex of EF888_20085 [aapP] + EF888_20090 [aapM] + EF888_20095 [aapQ] + EF888_20100 [aapJ] (relation type not given).
Lipoprotein is linked to the complex of EF888_15290 [lolD]/EF888_16270 [lolD] + EF888_15295 [lolC_E_F]/EF888_16265 [lolC_E_F] (relation type not given).
Putrescine is linked to the complex of EF888_07825 [potI] + EF888_07815 [potG] + EF888_07810 [potF] + EF888_07820 [potH] (relation type not given).
Lipopolysaccharide is linked to the complex of lptB + lptG + lptF (relation type not given).
Heme is linked to the complex of ccmA + ccmB + EF888_11790 [ccmC] (relation type not given).
Maltose/Maltodextrin is linked to ugpC group (ugpC, EF888_19780 [malK], EF888_05945 [msmX], EF888_11955 [msmX]) (relation type not given).
Betaine/Choline/L-Proline is linked to the complex of choV/EF888_15355 [proV] + choW/EF888_15360 [proW] + choX/EF888_15350 [proX] (relation type not given).
Betaine/Choline/L-Proline is linked to the complex of EF888_01040 [opuA] + EF888_01035 [opuBD]/EF888_01045 [opuBD] + EF888_01030 [opuC] (relation type not given).
Galactose oligosaccharide/Cyclomaltodextrin/Maltodextrin is linked to ugpC group (relation type not given).
L-Valine/L-Leucine/L-Isoleucine is linked to the complex of EF888_02650 [livF] group (EF888_02650 [livF], EF888_04510 [livF], EF888_07530 [livF], EF888_07875 [livF], EF888_09930 [livF]) + EF888_02660 [livG] group (EF888_02660 [livG], EF888_04515 [livG], EF888_07525 [livG], EF888_07835 [livG], EF888_09935 [livG]) + EF888_02635 [livM] group (EF888_02635 [livM], EF888_04520 [livM], EF888_07520 [livM], EF888_07865 [livM]) + EF888_02640 [livH] group (EF888_02640 [livH], EF888_04525 [livH], EF888_07515 [livH], EF888_07845 [livH], EF888_09945 [livH]) + EF888_02665 [livK] group (EF888_02665 [livK], EF888_04530 [livK], EF888_07510 [livK], EF888_07870 [livK], EF888_09950 [livK]) (relation type not given).
Melibiose/Raffinose/Isomaltotriose is linked to ugpC/EF888_05945 [msmX]/EF888_11955 [msmX] (relation type not given).
Mannitol/D-Sorbitol is linked to the complex of ugpC group + EF888_19785 [smoG] + EF888_19790 [smoF] + EF888_19795 [smoE] (relation type not given).
Urea is linked to the complex of urtE + urtD + urtC + urtB + urtA (relation type not given).
Sucrose/Maltose/alpha,alpha-Trehalose is linked to the complex of EF888_12280 [aglE] + ugpC/EF888_05945 [msmX]/EF888_11955 [msmX] + EF888_12270 [aglG] + EF888_12275 [aglF] (relation type not given).
alpha,alpha-Trehalose/Maltose is linked to ugpC/EF888_19780 [malK] (relation type not given).
Cellobiose is linked to ugpC/EF888_05945 [msmX]/EF888_11955 [msmX] (relation type not given).
alpha-1,5-L-Arabinobiose/alpha-1,5-L-Arabinotriose/alpha-1,5-L-Arabinotetraose is linked to ugpC/EF888_05945 [msmX]/EF888_11955 [msmX] (relation type not given).
Chitobiose is linked to ugpC/EF888_05945 [msmX]/EF888_11955 [msmX] (relation type not given).
Phospholipid is linked to the complex of EF888_16230 [mlaF] + EF888_16225 [mlaE] + EF888_16600 [mlaC] + EF888_09800 [mlaD] (relation type not given).
D-Glucose/D-Mannose is linked to the complex of ugpC/EF888_05945 [msmX]/EF888_11955 [msmX] + EF888_11960 [gtsC] + EF888_11965 [gtsB] + EF888_11970 [gtsA] (relation type not given).
Adenosine/Inosine/Uridine is linked to the complex of EF888_18390 [bmpA]/EF888_20665 [bmpA] + EF888_05990 [nupC]/EF888_18410 [nupC]/EF888_20670 [nupC] + EF888_06005 [nupA]/EF888_18395 [nupA]/EF888_20680 [nupA] + EF888_05985 [nupB]/EF888_18400 [nupB]/EF888_20675 [nupB] (relation type not given).
Zinc cation is linked to the complex of EF888_02350 [znuC] + EF888_02345 [znuB] + EF888_02360 [znuA] (relation type not given).
D-Xylose is linked to the complex of EF888_13900 [xylG] + EF888_13895 [xylH] + EF888_13890 [xylF] (relation type not given).
AI-2/D-Ribose/D-Xylose is linked to the complex of EF888_05505 [rbsA] group (EF888_05505 [rbsA], EF888_08005 [rbsA], EF888_10815 [rbsA], EF888_15960 [rbsA], EF888_16055 [rbsA]) + EF888_05510 [rbsC] group (EF888_05510 [rbsC], EF888_08010 [rbsC], EF888_10820 [rbsC], EF888_10825 [rbsC], EF888_14415 [rbsC], EF888_15940 [rbsC], EF888_15965 [rbsC], EF888_16060 [rbsC], EF888_16065 [rbsC]) + EF888_05515 [rbsB] group (EF888_05515 [rbsB], EF888_08000 [rbsB], EF888_10835 [rbsB], EF888_14420 [rbsB], EF888_15950 [rbsB], EF888_15955 [rbsB], EF888_16050 [rbsB]) (relation type not given).
Biotin is linked to EF888_11840 [bioY] (relation type not given).
D-Fructose is linked to the complex of EF888_05240 [frcA] + EF888_05235 [frcC] + EF888_05230 [frcB] (relation type not given).
D-Rhamnose is linked to the complex of EF888_01765 [rhaT] + EF888_01755 [rhaQ] + EF888_01760 [rhaP] + rhaS (relation type not given).
Biotin is linked to EF888_11840 [bioY] (relation type not given).
sn-Glycerol 3-phosphate is linked to the complex of EF888_07415 [ugpC] + ugpE + ugpA + ugpB (relation type not given).
Glycerol is linked to the complex of EF888_04990 [glpS] + EF888_04975 [glpQ] + EF888_04980 [glpP] + EF888_04995 [glpV] + EF888_04985 [glpT] (relation type not given).

[Genes]
EF888_13080: sulfate transporter [K05772]
EF888_13090: ABC transporter permease subunit [K05773]
EF888_13085: phosphate ABC transporter ATP-binding protein [K06857; EC 7.3.2.6]
EF888_05715: ABC transporter substrate-binding protein [K02020]
modA (EF888_10335): molybdate ABC transporter substrate-binding protein [K02020]
modB (EF888_10340): molybdate ABC transporter permease subunit [K02018]
EF888_10345: ATP-binding cassette domain-containing protein [K02017; EC 7.3.2.5]
EF888_04670: ABC transporter substrate-binding protein [K02012]
EF888_11545: Fe(3+) ABC transporter substrate-binding protein [K02012]
EF888_04675: iron ABC transporter permease [K02011]
EF888_10045: iron ABC transporter permease [K02011]
EF888_04680: ABC transporter ATP-binding protein [K02010; EC 7.2.2.7]
EF888_13345: ABC transporter ATP-binding protein [K02010; EC 7.2.2.7]
EF888_00700: thiamine ABC transporter substrate binding subunit [K02064]
EF888_00705: thiamine/thiamine pyrophosphate ABC transporter permease ThiP [K02063]
EF888_00710: ATP-binding cassette domain-containing protein [K02062; EC 7.6.2.15]
EF888_01715: ABC transporter permease [K11070]
EF888_01720: ABC transporter permease [K11071]
EF888_01725: ABC transporter ATP-binding protein [K11072; EC 7.6.2.11]
EF888_07810: polyamine ABC transporter substrate-binding protein [K11073]
EF888_07825: ABC transporter permease subunit [K11074]
EF888_07820: ABC transporter permease subunit [K11075]
EF888_07815: ABC transporter ATP-binding protein [K11076; EC 7.6.2.16]
choX (EF888_02115): choline ABC transporter substrate-binding protein [K02002]
EF888_15350: ABC transporter [K02002]
choW (EF888_02130): choline ABC transporter permease subunit [K02001]
EF888_15360: ABC transporter permease subunit [K02001]
choV (EF888_02135): choline ABC transporter ATP-binding protein [K02000; EC 7.6.2.9]
EF888_15355: ATP-binding cassette domain-containing protein [K02000; EC 7.6.2.9]
EF888_01030: ABC transporter substrate-binding protein [K05845]
EF888_01035: ABC transporter permease [K05846]
EF888_01045: ABC transporter permease [K05846]
EF888_01040: ABC transporter ATP-binding protein [K05847; EC 7.6.2.9]
ugpC (EF888_14245): sn-glycerol-3-phosphate ABC transporter ATP-binding protein UgpC [K10111; EC 7.5.2.-]
EF888_19780: ABC transporter ATP-binding protein [K10111; EC 7.5.2.-]
ugpC (EF888_01665): sn-glycerol-3-phosphate ABC transporter ATP-binding protein UgpC [K10112; EC 7.5.2.-]
EF888_05945: ABC transporter ATP-binding protein [K10112; EC 7.5.2.-]
EF888_11955: ATP-binding cassette domain-containing protein [K10112; EC 7.5.2.-]
ugpC (EF888_13925): sn-glycerol-3-phosphate ABC transporter ATP-binding protein UgpC [K10112; EC 7.5.2.-]
EF888_19795: sugar ABC transporter substrate-binding protein [K10227]
EF888_19790: sugar ABC transporter permease [K10228]
EF888_19785: carbohydrate ABC transporter permease [K10229]
EF888_12280: carbohydrate ABC transporter substrate-binding protein [K10232]
EF888_12275: sugar ABC transporter permease [K10233]
EF888_12270: carbohydrate ABC transporter permease [K10234]
ugpC (EF888_12260): sn-glycerol-3-phosphate ABC transporter ATP-binding protein UgpC [K10235]
EF888_16600: ABC transporter substrate-binding protein [K07323]
EF888_09800: outer membrane lipid asymmetry maintenance protein MlaD [K02067]
EF888_16225: ABC transporter permease [K02066]
EF888_16230: ATP-binding cassette domain-containing protein [K02065]
EF888_18390: BMP family ABC transporter substrate-binding protein [K07335]
EF888_20665: BMP family ABC transporter substrate-binding protein [K07335]
EF888_05985: ABC transporter permease [K23535]
EF888_18400: ABC transporter permease [K23535]
EF888_20675: ABC transporter permease [K23535]
EF888_05990: ABC transporter permease [K23536]
EF888_18410: ABC transporter permease [K23536]
EF888_20670: ABC transporter permease [K23536]
EF888_06005: ABC transporter ATP-binding protein [K23537]
EF888_18395: ABC transporter ATP-binding protein [K23537]
EF888_20680: ABC transporter ATP-binding protein [K23537]
EF888_11970: carbohydrate ABC transporter substrate-binding protein [K17315]
EF888_11965: sugar ABC transporter permease [K17316]
EF888_11960: carbohydrate ABC transporter permease [K17317]
EF888_05515: ABC transporter substrate-binding protein [K10439]
EF888_08000: sugar ABC transporter substrate-binding protein [K10439]
EF888_10835: sugar transporter [K10439]
EF888_14420: sugar ABC transporter substrate-binding protein [K10439]
EF888_15950: sugar ABC transporter substrate-binding protein [K10439]
EF888_15955: ABC transporter substrate-binding protein [K10439]
EF888_16050: ribose ABC transporter substrate-binding protein [K10439]
EF888_05510: ABC transporter permease [K10440]
EF888_08010: ABC transporter permease [K10440]
EF888_10820: ABC transporter permease [K10440]
EF888_10825: ABC transporter permease [K10440]
EF888_14415: ABC transporter permease [K10440]
EF888_15940: ABC transporter permease [K10440]
EF888_15965: ABC transporter permease [K10440]
EF888_16060: ABC transporter permease [K10440]
EF888_16065: ABC transporter permease [K10440]
EF888_05505: sugar ABC transporter ATP-binding protein [K10441; EC 7.5.2.7]
EF888_08005: sugar ABC transporter ATP-binding protein [K10441; EC 7.5.2.7]
EF888_10815: sugar ABC transporter ATP-binding protein [K10441; EC 7.5.2.7]
EF888_15960: sugar ABC transporter ATP-binding protein [K10441; EC 7.5.2.7]
EF888_16055: sugar ABC transporter ATP-binding protein [K10441; EC 7.5.2.7]
EF888_13890: sugar ABC transporter substrate-binding protein [K10543]
EF888_13895: sugar ABC transporter permease [K10544]
EF888_13900: sugar ABC transporter ATP-binding protein [K10545; EC 7.5.2.10]
EF888_05230: sugar ABC transporter substrate-binding protein [K10552]
EF888_05235: ABC transporter permease [K10553]
EF888_05240: sugar ABC transporter ATP-binding protein [K10554]
rhaS (EF888_01770): rhamnose ABC transporter substrate-binding protein [K10559]
EF888_01760: ABC transporter permease [K10560]
EF888_01755: ABC transporter permease [K10561]
EF888_01765: sugar ABC transporter ATP-binding protein [K10562; EC 7.5.2.-]
EF888_04995: carbohydrate ABC transporter substrate-binding protein [K17321]
EF888_04980: sugar ABC transporter permease [K17322]
EF888_04975: carbohydrate ABC transporter permease [K17323]
EF888_04990: ABC transporter ATP-binding protein [K17324]
EF888_04985: ABC transporter ATP-binding protein [K17325]
ugpB (EF888_07430): sn-glycerol-3-phosphate ABC transporter substrate-binding protein UgpB [K05813]
ugpA (EF888_07425): sn-glycerol-3-phosphate ABC transporter permease UgpA [K05814]
ugpE (EF888_07420): sn-glycerol-3-phosphate ABC transporter permease UgpE [K05815]
EF888_07415: sn-glycerol-3-phosphate import ATP-binding protein UgpC [K05816; EC 7.6.2.10]
EF888_07565: hypothetical protein [K02040]
EF888_10405: phosphonate ABC transporter substrate-binding protein [K02040]
EF888_20995: cell envelope biogenesis protein OmpA [K02040]
pstC (EF888_10400): phosphate ABC transporter permease subunit PstC [K02037]
pstA (EF888_10395): phosphate ABC transporter permease PstA [K02038]
EF888_10390: phosphate ABC transporter ATP-binding protein [K02036; EC 7.3.2.1]
phnD (EF888_04650): phosphate/phosphite/phosphonate ABC transporter substrate-binding protein [K02044]
phnE (EF888_04635): phosphonate ABC transporter, permease protein PhnE [K02042]
phnE (EF888_04640): phosphonate ABC transporter, permease protein PhnE [K02042]
phnC (EF888_04645): phosphonate ABC transporter ATP-binding protein [K02041; EC 7.3.2.2]
EF888_20100: amino acid ABC transporter substrate-binding protein [K09969]
EF888_20095: ABC transporter permease subunit [K09970]
EF888_20090: amino acid ABC transporter permease [K09971]
EF888_20085: amino acid ABC transporter ATP-binding protein [K09972; EC 7.4.2.1]
EF888_02665: branched-chain amino acid ABC transporter substrate-binding protein [K01999]
EF888_04530: ABC transporter substrate-binding protein [K01999]
EF888_07510: ABC transporter substrate-binding protein [K01999]
EF888_07870: ABC transporter permease [K01999]
EF888_09950: ABC transporter substrate-binding protein [K01999]
EF888_02640: branched-chain amino acid ABC transporter permease [K01997]
EF888_04525: branched-chain amino acid ABC transporter permease [K01997]
EF888_07515: branched-chain amino acid ABC transporter permease [K01997]
EF888_07845: branched-chain amino acid ABC transporter permease [K01997]
EF888_09945: branched-chain amino acid ABC transporter permease [K01997]
EF888_02635: branched-chain amino acid ABC transporter permease [K01998]
EF888_04520: branched-chain amino acid ABC transporter permease [K01998]
EF888_07520: branched-chain amino acid ABC transporter permease [K01998]
EF888_07865: branched-chain amino acid ABC transporter permease [K01998]
EF888_02660: ABC transporter ATP-binding protein [K01995]
EF888_04515: ABC transporter ATP-binding protein [K01995]
EF888_07525: ABC transporter ATP-binding protein [K01995]
EF888_07835: ABC transporter ATP-binding protein [K01995]
EF888_09935: ABC transporter ATP-binding protein [K01995]
EF888_02650: ABC transporter ATP-binding protein [K01996]
EF888_04510: ABC transporter ATP-binding protein [K01996]
EF888_07530: ABC transporter ATP-binding protein [K01996]
EF888_07875: ABC transporter ATP-binding protein [K01996]
EF888_09930: ABC transporter ATP-binding protein [K01996]
urtA (EF888_18160): urea ABC transporter substrate-binding protein [K11959]
urtB (EF888_18165): urea ABC transporter permease subunit UrtB [K11960]
urtC (EF888_18170): urea ABC transporter permease subunit UrtC [K11961]
urtD (EF888_18175): urea ABC transporter ATP-binding protein UrtD [K11962]
urtE (EF888_18180): urea ABC transporter ATP-binding subunit UrtE [K11963]
EF888_08785: ABC transporter substrate-binding protein [K13893]
EF888_16430: ABC transporter substrate-binding protein [K13893]
yejB (EF888_16435): microcin C ABC transporter permease YejB [K13894]
EF888_16440: ABC transporter permease [K13895]
EF888_16445: ABC transporter ATP-binding protein [K13896]
EF888_02360: zinc transporter [K09815]
EF888_02345: hypothetical protein [K09816]
EF888_02350: metal ABC transporter ATP-binding protein [K09817; EC 7.2.2.20]
EF888_11840: biotin transporter BioY [K03523]
EF888_17155: capsule biosynthesis protein [K10107]
EF888_17705: hypothetical protein [K10107]
EF888_17710: sugar ABC transporter permease [K09688]
EF888_17160: ATP-binding cassette domain-containing protein [K09689; EC 7.6.2.12]
EF888_17700: ABC transporter ATP-binding protein [K09689; EC 7.6.2.12]
EF888_06185: ABC transporter permease [K09690]
EF888_08755: ABC transporter permease [K09690]
EF888_06180: ABC transporter ATP-binding protein [K09691; EC 7.5.2.14]
EF888_08760: ABC transporter ATP-binding protein [K09691; EC 7.5.2.14]
EF888_15295: ABC transporter permease [K09808]
EF888_16265: lipoprotein-releasing ABC transporter permease subunit [K09808]
EF888_15290: ABC transporter ATP-binding protein [K09810; EC 7.6.2.-]
EF888_16270: ABC transporter ATP-binding protein [K09810; EC 7.6.2.-]
EF888_11790: heme ABC transporter permease [K02195]
ccmB (EF888_11845): heme exporter protein CcmB [K02194]
ccmA (EF888_11850): heme ABC exporter ATP-binding protein CcmA [K02193; EC 7.6.2.5]
lptF (EF888_11475): LPS export ABC transporter permease LptF [K07091]
lptG (EF888_11480): LPS export ABC transporter permease LptG [K11720]
lptB (EF888_20905): LPS export ABC transporter ATP-binding protein [K06861; EC 7.5.2.5]
EF888_18975: cell division protein FtsX [K09811]
EF888_18980: ATP-binding cassette domain-containing protein [K09812]
EF888_06790: ABC transporter ATP-binding protein [K11085; EC 7.5.2.6]
EF888_10235: ABC transporter ATP-binding protein/permease [K24821]
EF888_21125: ABC transporter ATP-binding protein [K18893]

[Compounds on the reference map, across all species]
Orthophosphate; L-Glutamate; D-Glucose; Heme; Manganese; Glycine; Zinc cation; L-Alanine; L-Lysine; L-Aspartate; Glutathione; Sulfate; L-Arginine; L-Glutamine; L-Serine; Copper; L-Ornithine; L-Phenylalanine; Urea; Nitrite; Sucrose; sn-Glycerol 3-phosphate; D-Fructose; Oligopeptide; Dipeptide; Choline; Glycerol; Biotin; D-Ribose; L-Leucine; Putrescine; L-Histidine; myo-Inositol; N-Acetyl-D-glucosamine; L-Proline; L-Amino acid; D-Mannose; Cobalt ion; D-Xylose; L-Valine; Cellobiose; L-Threonine; Maltose; Adenosine; Lactose; Nitrate; Taurine; Riboflavin; L-Arabinose; HCO3-; Nickel; Inosine; Uridine; Spermidine; Thiosulfate; Deoxyguanosine; D-Galacturonate; Lipopolysaccharide; Thiamine; Xylitol; Guanosine; Mannitol; L-Isoleucine; 5-Aminolevulinate; Pectate; Cytidine; Carnitine; L-Cystine; Raffinose; Erythritol; Deoxyuridine; Deoxyadenosine; Betaine; D-Sorbitol; D-Methionine; Phospholipid; Deoxycytidine; Choline sulfate; Cyclomaltodextrin; alpha,alpha-Trehalose; Orthophosphoric monoester; Hydroxyproline; Inositol 1-phosphate; 4-Trimethylammoniobutanoate; 4-Amino-5-hydroxymethyl-2-methylpyrimidine; Sodium cation; Cyanate; D-Allose; Phthalate; Xylobiose; Bacitracin; Chitobiose; Nopaline; D-Rhamnose; Xanthosine; Lipoprotein; Maltotriose; Maltodextrin; Oleandomycin; Isomaltotriose; Digalacturonate; 2-Aminoethylphosphonate; Galactose oligosaccharide; Methyl beta-D-galactoside; (E)-4-(Trimethylammonio)but-2-enoate; Octopine; Ciprofloxacin; Melibiose; Deoxyinosine; Vitamin B12; Fe(III)hydroxamate; Fe(III)dicitrate; Fe-enterobactin; Molybdate; Norfloxacin; Capsular polysaccharide; Lipo-oligosaccharide; Teichoic acid; Hemine; Sparfloxacin; Moxifloxacin; Polymyxin B; Colistin sulfate; Fe2+; Fe3+; Alkanesulfonate; Coelichelin; AI-2; Mannopine; Nickel(2+); N-Formyl-4-amino-5-aminomethyl-2-methylpyrimidine; alpha-1,5-L-Arabinobiose; alpha-1,5-L-Arabinotriose; alpha-1,5-L-Arabinotetraose; Aldotetraouronic acid; Tungstate; D-Galactofuranose; S-Methyl-L-cysteine; Maltotetraose
